Organism: Blastococcus mobilis. Proteins placed by automatic annotation (unreviewed entries).

Sub-pathway: dUMP from dCTP
Step 1 of 1: dCTP deaminase (dUMP-forming) (EC 3.5.4.30). Genes: dcd (SAMN06272737_104121, A0A238VQP5)
  dCTP + 2 H2O = dUMP + NH4(+) + diphosphate [RHEA:19205]

Sub-pathway: dUMP from dCTP (dUTP route)
Step 2 of 2: dUTP diphosphatase (EC 3.6.1.23). Genes: dut (SAMN06272737_102154, A0A238V7J9)
  dUTP + H2O = dUMP + diphosphate + H(+) [RHEA:10248]

Pathway: dUMP biosynthesis (pyrimidine metabolism) in Blastococcus mobilis.
